Spermine degradation in Oryza sativa Indica Group

Class: Amine and polyamine degradation. Proteins placed by automatic annotation (unreviewed entries).

Other members. Genes: OsI_17870 (A2XYT9), OsI_17871 (B8ARE0), OsI_17477 (B8AUI2), OsI_33252 (B8BGH2)
